A KEGG organism pathway
Organism: Luteimonas chenhongjianii (Prokaryotes > Bacteria > other Gammaproteobacteria > Luteimonas)
Genes are placed on KEGG's reference pathway by orthology. The organism may not use every step.

Reactions:
* Acetyl phosphate <=> Acetate. ATP + Acetate <=> ADP + Acetyl phosphate (R00315, EC 2.7.2.1). Catalysed by acetate kinase: CNR27_10940.
* L-Glutamate => 2-Oxoglutarate. L-Glutamate + NAD+ + H2O <=> 2-Oxoglutarate + Ammonia + NADH + H+ (R00243, EC 1.4.1.2). Catalysed by glutamate dehydrogenase: CNR27_10265.
* Taurine => 5-L-Glutamyl-taurine. (5-L-Glutamyl)-peptide + Taurine <=> Peptide + 5-L-Glutamyl-taurine (R01687, EC 2.3.2.2). Catalysed by gamma-glutamyltranspeptidase / glutathione hydrolase: ggt (CNR27_02175), ggt (CNR27_13235).
* L-Alanine <=> Pyruvate. L-Alanine + NAD+ + H2O <=> Pyruvate + Ammonia + NADH + H+ (R00396, EC 1.4.1.1). Catalysed by alanine dehydrogenase: CNR27_09920.

Compounds on the reference map, across all species:
Pyruvate; Acetyl-CoA; L-Glutamate; 2-Oxoglutarate; Acetate; L-Alanine; Acetaldehyde; Sulfite; L-Cysteine; Acetyl phosphate; Taurine; L-Cysteate; Hypotaurine; Sulfoacetaldehyde; 3-Sulfino-L-alanine; Cysteamine; Taurocyamine; N-Phosphotaurocyamine; Taurocholate; 2-Hydroxyethanesulfonate; 5-L-Glutamyl-taurine; Aminoacetaldehyde; Sulfoacetate; Sulfoacetyl-CoA

This pathway is Taurine and hypotaurine metabolism - Luteimonas chenhongjianii.
KEGG pathway lum00430
Class: Metabolism > Metabolism of other amino acids

Related pathways:
* Cysteine and methionine metabolism; Cyanoamino acid metabolism; Glutathione metabolism; Pyruvate metabolism; Sulfur metabolism
